L-valine biosynthesis in Kribbella voronezhensis

Class: Amino-acid biosynthesis. Proteins placed by automatic annotation (unreviewed entries).

Sub-pathway: L-valine from pyruvate
Step 1 of 4: acetolactate synthase (EC 2.2.1.6). Genes: EV138_7286 (A0A4R7SV03), EV138_7287 (A0A4R7SVI8)
  2 pyruvate + H(+) = (2S)-2-acetolactate + CO2 [RHEA:25249]
Step 2 of 4: ketol-acid reductoisomerase (NADP(+)) (EC 1.1.1.86); ketol-acid reductoisomerase [NAD(P)(+)] (EC 1.1.1.383). Genes: ilvC (EV138_7288, A0A4R7SVM2)
  (2R)-2,3-dihydroxy-3-methylbutanoate + NADP(+) = (2S)-2-acetolactate + NADPH + H(+) [RHEA:22068]
  (2R,3R)-2,3-dihydroxy-3-methylpentanoate + NADP(+) = (S)-2-ethyl-2-hydroxy-3-oxobutanoate + NADPH + H(+) [RHEA:13493]
Step 3 of 4: dihydroxy-acid dehydratase (EC 4.2.1.9). Genes: ilvD (EV138_7285, A0A4R7SU86)
  (2R,3R)-2,3-dihydroxy-3-methylpentanoate = (S)-3-methyl-2-oxopentanoate + H2O [RHEA:27694]
  (2R)-2,3-dihydroxy-3-methylbutanoate = 3-methyl-2-oxobutanoate + H2O [RHEA:24809]
Step 4 of 4: branched-chain-amino-acid transaminase (EC 2.6.1.42). Genes: EV138_7298 (A0A4R7SVN0)
  L-isoleucine + 2-oxoglutarate = (S)-3-methyl-2-oxopentanoate + L-glutamate [RHEA:24801]
  L-leucine + 2-oxoglutarate = 4-methyl-2-oxopentanoate + L-glutamate [RHEA:18321]
  L-valine + 2-oxoglutarate = 3-methyl-2-oxobutanoate + L-glutamate [RHEA:24813]
Step 4 of 4: branched-chain-amino-acid transaminase (EC 2.6.1.42). Genes: EV138_5332 (A0A4R7TIE2)
  L-isoleucine + 2-oxoglutarate = (S)-3-methyl-2-oxopentanoate + L-glutamate [RHEA:24801]
  L-valine + 2-oxoglutarate = 3-methyl-2-oxobutanoate + L-glutamate [RHEA:24813]
  L-leucine + 2-oxoglutarate = 4-methyl-2-oxopentanoate + L-glutamate [RHEA:18321]
